PpGpp biosynthesis in Microbacterium ginsengisoli

Class: Purine metabolism. Proteins placed by automatic annotation (unreviewed entries).

Sub-pathway: ppGpp from GTP
Step 1 of 2: GTP diphosphokinase (EC 2.7.6.5). Genes: relA (RR49_02161, A0A0F0LRH4)
  GTP + ATP = guanosine 3'-diphosphate 5'-triphosphate + AMP [RHEA:22088]
